# Atrazine degradation - Halomonas qinghailakensis
KEGG pathway hqn00791
Organism: Halomonas qinghailakensis (Prokaryotes > Bacteria > other Gammaproteobacteria > Halomonas)
The steps and any description are KEGG's general ones. This genome's genes are matched to them by orthology.
Only part of this genome's gene assignments is listed here.
Class: Metabolism > Xenobiotics biodegradation and metabolism

Reactions:
- Urea => CO2. Urea + H2O <=> CO2 + 2 Ammonia (R00131, EC 3.5.1.5). Catalysed by urease subunit alpha: ureC (M0220_09285).
- Urea-1-carboxylate => CO2. Urea-1-carboxylate + H2O <=> 2 CO2 + 2 Ammonia (R00005, EC 3.5.1.54). Catalysed by allophanate hydrolase: atzF (M0220_14390).
- Urea => HCO3-. Urea + 2 H2O <=> HCO3- + 2 Ammonia (R13420, EC 3.5.1.5). Catalysed by urease subunit alpha: ureC.
- Carboxyguanidine + H2O <=> Urea-1-carboxylate + Ammonia (R13628, EC 3.5.1.140). Catalysed by carboxyguanidine deiminase: M0220_14415.
